Organism: Caulobacter mirabilis. Proteins placed by automatic annotation (unreviewed entries).

Other members. Genes: CSW64_04610 (A0A2D2AUQ9)

Pathway: osmoregulated periplasmic glucan (OPG) biosynthesis (glycan metabolism) in Caulobacter mirabilis.
